Threonine and Lysine Metabolism in Sebaldella termitidis ATCC 33386
Subsystem of EMBL GEMs Sebaldella termitidis ATCC 33386, a genome-scale metabolic model of Sebaldella termitidis ATCC 33386. It holds 12 reactions and 13 genes.
The model file names no subsystems; reactions are grouped by the subsystem or pathway that their identifiers have in BiGG, VMH, KEGG or MetaCyc, so a group may be only a fragment of its pathway.

reaction | equation | compartment | EC | gene rule | PMID
ASPK: Aspartate kinase | L-Aspartate + ATP <-> 4-Phospho-L-aspartate + ADP | cytosol | 2.7.2.4 | WP_012862415.1 or WP_012862438.1 | -
ASAD: Aspartate-semialdehyde dehydrogenase | L-Aspartate 4-semialdehyde + Nicotinamide adenine dinucleotide phosphate + Phosphate <-> 4-Phospho-L-aspartate + H+ + Nicotinamide adenine dinucleotide phosphate - reduced | cytosol | 1.2.1.11 | WP_012862411.1 | -
ATHRDHr: L-allo-threonine dehydrogenase | L-Allo-threonine + Nicotinamide adenine dinucleotide phosphate <-> L-2-Amino-3-oxobutanoate + H+ + Nicotinamide adenine dinucleotide phosphate - reduced | cytosol | 1.1.1.381 | WP_012862086.1 | -
HSDy: Homoserine dehydrogenase (NADPH) | L-Homoserine + Nicotinamide adenine dinucleotide phosphate <-> L-Aspartate 4-semialdehyde + H+ + Nicotinamide adenine dinucleotide phosphate - reduced | cytosol | 1.1.1.3 | WP_012862439.1 | -
DHDPS: Dihydrodipicolinate synthase | L-Aspartate 4-semialdehyde + Pyruvate -> 2,3-Dihydrodipicolinate + H+ + 2 H2O | cytosol | - | WP_012862412.1 | -
DHDPRy: Dihydrodipicolinate reductase (NADPH) | 2,3-Dihydrodipicolinate + H+ + Nicotinamide adenine dinucleotide phosphate - reduced -> Nicotinamide adenine dinucleotide phosphate + 2,3,4,5-Tetrahydrodipicolinate | cytosol | 1.3.1.26 | WP_012862402.1 | -
THDPS: Tetrahydrodipicolinate succinylase | H2O + Succinyl-CoA + 2,3,4,5-Tetrahydrodipicolinate -> Coenzyme A + N-Succinyl-2-L-amino-6-oxoheptanedioate | cytosol | 2.3.1.117 | WP_012862401.1 | -
HSK: Homoserine kinase | ATP + L-Homoserine -> ADP + H+ + O-Phospho-L-homoserine | cytosol | 2.7.1.39 | WP_012862137.1 | -
THRS: Threonine synthase | H2O + O-Phospho-L-homoserine -> Phosphate + L-Threonine | cytosol | 4.2.3.1 | WP_012861716.1 | -
SDPDS: Succinyl-diaminopimelate desuccinylase | H2O + N-Succinyl-LL-2,6-diaminoheptanedioate -> LL-2,6-Diaminoheptanedioate + Succinate | cytosol | 3.5.1.18 | WP_012863041.1 | -
DAPE: Diaminopimelate epimerase | LL-2,6-Diaminoheptanedioate <-> Meso-2,6-Diaminoheptanedioate | cytosol | 5.1.1.7 | WP_012862414.1 | -
DAPDC: Diaminopimelate decarboxylase | Meso-2,6-Diaminoheptanedioate + H+ -> CO2 + L-Lysine | cytosol | 4.1.1.20 | WP_012862416.1 | -

Genes: WP_012862411.1, WP_012862415.1, WP_012862438.1, WP_012862086.1, WP_012862416.1, WP_012862414.1, WP_012862402.1, WP_012862412.1, WP_012862439.1, WP_012862137.1, WP_012863041.1, WP_012862401.1, WP_012861716.1